Organism: Chitinophaga silvatica. Proteins placed by automatic annotation (unreviewed entries).

Sub-pathway: 2-hydroxy-3-oxobutyl phosphate from D-ribulose 5-phosphate
Step 1 of 1: 3,4-dihydroxy-2-butanone-4-phosphate synthase (EC 4.1.99.12); GTP cyclohydrolase II (EC 3.5.4.25). Genes: ribBA (DVR12_00280, A0A3E1YFS9)
  D-ribulose 5-phosphate = (2S)-2-hydroxy-3-oxobutyl phosphate + formate + H(+) [RHEA:18457]
  GTP + 4 H2O = 2,5-diamino-6-hydroxy-4-(5-phosphoribosylamino)-pyrimidine + formate + 2 phosphate + 3 H(+) [RHEA:23704]

Sub-pathway: 5-amino-6-(D-ribitylamino)uracil from GTP
Step 2 of 4: diaminohydroxyphosphoribosylaminopyrimidine deaminase (EC 3.5.4.26); 5-amino-6-(5-phosphoribosylamino)uracil reductase (EC 1.1.1.193). Genes: ribD (DVR12_21760, A0A3E1Y5E9)
  2,5-diamino-6-hydroxy-4-(5-phosphoribosylamino)-pyrimidine + H2O + H(+) = 5-amino-6-(5-phospho-D-ribosylamino)uracil + NH4(+) [RHEA:21868]
  5-amino-6-(5-phospho-D-ribitylamino)uracil + NADP(+) = 5-amino-6-(5-phospho-D-ribosylamino)uracil + NADPH + H(+) [RHEA:17845]

Sub-pathway: riboflavin from 2-hydroxy-3-oxobutyl phosphate and 5-amino-6-(D-ribitylamino)uracil
Step 1 of 2: 6,7-dimethyl-8-ribityllumazine synthase (EC 2.5.1.78). Genes: ribH (DVR12_25220, A0A3E1Y367)
  (2S)-2-hydroxy-3-oxobutyl phosphate + 5-amino-6-(D-ribitylamino)uracil = 6,7-dimethyl-8-(1-D-ribityl)lumazine + phosphate + 2 H2O + H(+) [RHEA:26152]

Pathway: riboflavin biosynthesis (cofactor biosynthesis) in Chitinophaga silvatica.
